Ethanolamine degradation in Humisphaera borealis

Class: Amine and polyamine degradation. Proteins placed by automatic annotation (unreviewed entries).

Member: ethanolamine ammonia-lyase (EC 4.3.1.7). Genes: eutC (IPV69_10190, A0A7M2X3V2), eutB (IPV69_10185, A0A7M2X4K1)
  ethanolamine = acetaldehyde + NH4(+) [RHEA:15313]
